A KEGG organism pathway
Organism: Hymenobacter yonginensis (Prokaryotes > Bacteria > Bacteroidota > Hymenobacter)
Genes are placed on KEGG's reference pathway by orthology. The organism may not use every step.

Reactions:
5-Oxopentanoate <=> Glutarate. 5-Oxopentanoate + NAD+ + H2O <=> Glutarate + NADH + H+ (R02401, EC 1.2.1.20). Catalysed by succinate-semialdehyde dehydrogenase / glutarate-semialdehyde dehydrogenase: O9Z63_05820.
Glutaryl-CoA => Crotonoyl-CoA. Glutaryl-CoA + Electron-transferring flavoprotein <=> Crotonoyl-CoA + Reduced electron-transferring flavoprotein + CO2 (R02488, EC 1.3.8.6). Catalysed by glutaryl-CoA dehydrogenase: O9Z63_13510.
Acetoacetyl-CoA => Acetyl-CoA. 2 Acetyl-CoA <=> CoA + Acetoacetyl-CoA (R00238, EC 2.3.1.9). Catalysed by acetyl-CoA C-acetyltransferase: O9Z63_05520.
L-2-Aminoadipate 6-semialdehyde <=> L-2-Aminoadipate (R13037). Catalysed by L-aminoadipate-semialdehyde dehydrogenase: O9Z63_13820.
[Dihydrolipoyllysine-residue succinyltransferase] S-glutaryldihydrolipoyllysine => Glutaryl-CoA. Glutaryl-CoA + Enzyme N6-(dihydrolipoyl)lysine <=> CoA + [Dihydrolipoyllysine-residue succinyltransferase] S-glutaryldihydrolipoyllysine (R02571, EC 2.3.1.61). Catalysed by 2-oxoglutarate dehydrogenase E2 component (dihydrolipoamide succinyltransferase): O9Z63_04765, odhB (O9Z63_15530).
Enzyme N6-(dihydrolipoyl)lysine => Enzyme N6-(lipoyl)lysine. Enzyme N6-(dihydrolipoyl)lysine + NAD+ <=> Enzyme N6-(lipoyl)lysine + NADH + H+ (R07618, EC 1.8.1.4). Catalysed by dihydrolipoyl dehydrogenase: lpdA (O9Z63_02730), lpdA (O9Z63_15485).
4-Trimethylammoniobutanal => 4-Trimethylammoniobutanoate. 4-Trimethylammoniobutanal + NAD+ + H2O <=> 4-Trimethylammoniobutanoate + NADH + H+ (R03283, EC 1.2.1.3). Catalysed by aldehyde dehydrogenase (NAD+): O9Z63_15395.

Name of this pathway: Lysine degradation - Hymenobacter yonginensis
KEGG pathway hyk00310
Class: Metabolism > Amino acid metabolism
